Predicted complex ARHGAP44-FNBP1L
Organism: Homo sapiens
Complex Portal accession: CPX-18343

Components:
1. ARHGAP44 (Rho GTPase-activating protein 44, UniProt Q17R89)
2. FNBP1L (Formin-binding protein 1-like, UniProt Q5T0N5)

hu.MAP: huMAP3_07417.1
Evidence: machine learning method evidence used in automatic assertion (ECO:0008004)